L-arginine biosynthesis in Alicycliphilus denitrificans K601

Class: Amino-acid biosynthesis. Proteins placed by automatic annotation (unreviewed entries).

Sub-pathway: N(2)-acetyl-L-ornithine from L-glutamate
Step 1 of 4: amino-acid N-acetyltransferase (EC 2.3.1.1). Genes: argA (Alide2_2609, F4GET0)
  L-glutamate + acetyl-CoA = N-acetyl-L-glutamate + CoA + H(+) [RHEA:24292]
Step 1 of 4: amino-acid N-acetyltransferase (EC 2.3.1.1); glutamate N-acetyltransferase (EC 2.3.1.35). Genes: argJ (Alide2_0866, F4G7X6)
  L-glutamate + acetyl-CoA = N-acetyl-L-glutamate + CoA + H(+) [RHEA:24292]
  N(2)-acetyl-L-ornithine + L-glutamate = N-acetyl-L-glutamate + L-ornithine [RHEA:15349]
Step 2 of 4: acetylglutamate kinase (EC 2.7.2.8). Genes: argB (Alide2_0632, F4G5F6)
  N-acetyl-L-glutamate + ATP = N-acetyl-L-glutamyl 5-phosphate + ADP [RHEA:14629]
Step 3 of 4: N-acetyl-gamma-glutamyl-phosphate reductase (EC 1.2.1.38). Genes: argC (Alide2_4607, F4GAX1)
  N-acetyl-L-glutamate 5-semialdehyde + phosphate + NADP(+) = N-acetyl-L-glutamyl 5-phosphate + NADPH + H(+) [RHEA:21588]
Step 4 of 4: acetylornithine transaminase (EC 2.6.1.11). Genes: argD (Alide2_3539, F4GBM1)
  N(2)-acetyl-L-ornithine + 2-oxoglutarate = N-acetyl-L-glutamate 5-semialdehyde + L-glutamate [RHEA:18049]

Sub-pathway: carbamoyl phosphate from bicarbonate
Step 1 of 1: carbamoyl-phosphate synthase (glutamine-hydrolyzing) (EC 6.3.5.5). Genes: carA (Alide2_2682, F4GFM4)
  hydrogencarbonate + L-glutamine + 2 ATP + H2O = carbamoyl phosphate + L-glutamate + 2 ADP + phosphate + 2 H(+) [RHEA:18633]
  L-glutamine + H2O = L-glutamate + NH4(+) [RHEA:15889]
Step 1 of 1: carbamoyl-phosphate synthase (glutamine-hydrolyzing) (EC 6.3.5.5); carbamoyl-phosphate synthase (ammonia) (EC 6.3.4.16). Genes: carB (Alide2_2681, F4GFM3)
  hydrogencarbonate + L-glutamine + 2 ATP + H2O = carbamoyl phosphate + L-glutamate + 2 ADP + phosphate + 2 H(+) [RHEA:18633]
  hydrogencarbonate + NH4(+) + 2 ATP = carbamoyl phosphate + 2 ADP + phosphate + 2 H(+) [RHEA:18029]

Sub-pathway: L-arginine from L-ornithine and carbamoyl phosphate
Step 1 of 3: ornithine carbamoyltransferase (EC 2.1.3.3). Genes: Alide2_3540 (F4GBM2)
  carbamoyl phosphate + L-ornithine = L-citrulline + phosphate + H(+) [RHEA:19513]
Step 2 of 3: argininosuccinate synthase (EC 6.3.4.5). Genes: argG (Alide2_3420, F4GAN7)
  L-citrulline + L-aspartate + ATP = 2-(N(omega)-L-arginino)succinate + AMP + diphosphate + H(+) [RHEA:10932]
Step 3 of 3: argininosuccinate lyase (EC 4.3.2.1). Genes: argH (Alide2_1224, F4GC54)
  2-(N(omega)-L-arginino)succinate = fumarate + L-arginine [RHEA:24020]
